Glycolysis in Ogataea parapolymorpha DL-1

Class: Carbohydrate degradation. Proteins placed by automatic annotation (unreviewed entries).

Sub-pathway: D-glyceraldehyde 3-phosphate and glycerone phosphate from D-glucose
Step 1 of 4: hexokinase (EC 2.7.1.1); glucokinase (EC 2.7.1.2). Genes: HPODL_04936 (W1QLG9)
  D-glucose + ATP = D-glucose 6-phosphate + ADP + H(+) [RHEA:17825]
  a D-hexose + ATP = a D-hexose 6-phosphate + ADP + H(+) [RHEA:22740]
  D-fructose + ATP = D-fructose 6-phosphate + ADP + H(+) [RHEA:16125]
Step 2 of 4: glucose-6-phosphate isomerase (EC 5.3.1.9). Genes: pgi (HPODL_01256, W1Q8K9)
  alpha-D-glucose 6-phosphate = beta-D-fructose 6-phosphate [RHEA:11816]
Step 3 of 4: 6-phosphofructokinase (EC 2.7.1.11). Genes: HPODL_01506 (W1QCG7), HPODL_00776 (W1QIH3)
  beta-D-fructose 6-phosphate + ATP = beta-D-fructose 1,6-bisphosphate + ADP + H(+) [RHEA:16109]
Step 4 of 4: fructose-bisphosphate aldolase (EC 4.1.2.13). Genes: HPODL_03669 (W1QEC3)
  beta-D-fructose 1,6-bisphosphate = D-glyceraldehyde 3-phosphate + dihydroxyacetone phosphate [RHEA:14729]

Sub-pathway: D-glyceraldehyde 3-phosphate from glycerone phosphate
Step 1 of 1: triose-phosphate isomerase (EC 5.3.1.1). Genes: HPODL_03187 (W1Q838)
  D-glyceraldehyde 3-phosphate = dihydroxyacetone phosphate [RHEA:18585]

Sub-pathway: pyruvate from D-glyceraldehyde 3-phosphate
Step 3 of 5: phosphoglycerate mutase (2,3-diphosphoglycerate-dependent) (EC 5.4.2.11); phosphoglycerate mutase (2,3-diphosphoglycerate-independent) (EC 5.4.2.12). Genes: HPODL_01332 (W1QA51), HPODL_00350 (W1QFU5)
  (2R)-2-phosphoglycerate = (2R)-3-phosphoglycerate [RHEA:15901]
Step 4 of 5: phosphopyruvate hydratase (EC 4.2.1.11). Genes: HPODL_04582 (W1QIU6)
  (2R)-2-phosphoglycerate = phosphoenolpyruvate + H2O [RHEA:10164]
Step 5 of 5: pyruvate kinase (EC 2.7.1.40). Genes: HPODL_01513 (W1QAJ1)
  pyruvate + ATP = phosphoenolpyruvate + ADP + H(+) [RHEA:18157]

Not placed at a step:
Other members. Genes: HPODL_04126 (W1QBV3), HPODL_04428 (W1QE27)
